Organism: Plasmodium falciparum

Inferred computationally, by protein orthology, from the curated human pathway; names of forms and residue numbers follow that pathway's proteins.

Steps (the source gives no order; links and order are inferred where one step's product is used by another):

Reaction 1: ABCA5 transports CHOL from lysosomal lumen to cytosol
Equation: CHOL [lysosomal lumen] + ATP [cytosol] + H2O [cytosol] -> CHOL [cytosol] + Pi [cytosol] + ADP [cytosol]
Catalysed by: Homologues of ABCA5 [lysosomal membrane], lipid carrier activity
Where:
  CHOL = cholesterol
  Homologues of ABCA5 = any of ABCA5 (PF3D7_0319700), ABCA5 (PF3D7_1445800)
PMID: 24831815, 12504089
Leads to: step 2, step 4

Reaction 2: ABCG4 may mediate cholesterol efflux
Equation: ATP [cytosol] + CHOL [cytosol] + H2O [cytosol] -> CHOL [extracellular region] + Pi [cytosol] + ADP [cytosol]
Catalysed by: ABCG4 dimer [plasma membrane], cholesterol transfer activity
Where:
  ABCG4 dimer = complex of 2 ABCG4 (PF3D7_1426500)
PMID: 11606068, 12183068
Leads to: step 3

Reaction 3: ABCAs mediate lipid influx
Equation: CHOL [extracellular region] + ATP [cytosol] + H2O [cytosol] -> CHOL [cytosol] + Pi [cytosol] + ADP [cytosol]
Catalysed by: ABCA cholesterol transporters [plasma membrane], lipid carrier activity
Where:
  ABCA cholesterol transporters = any of ABCA2 (PF3D7_0319700), Homologues of ABCA6, Homologues of ABCA9, Homologues of ABCA10
  Homologues of ABCA6 = any of ABCA6 (PF3D7_0319700), ABCA6 (PF3D7_1445800)
  Homologues of ABCA9 = any of ABCA9 (PF3D7_0319700), ABCA9 (PF3D7_1445800)
  Homologues of ABCA10 = any of ABCA10 (PF3D7_0319700), ABCA10 (PF3D7_1445800)
PMID: 12150964, 11435397, 11178988, 11309290, 11478798, 12821155
Leads to: step 2, step 4

Reaction 4: ABCAs mediate lipid efflux
Equation: ATP [cytosol] + CHOL [cytosol] + H2O [cytosol] -> CHOL [extracellular region] + Pi [cytosol] + ADP [cytosol]
Catalysed by: ABCA cholesterol transporters [plasma membrane], lipid carrier activity
PMID: 12150964, 11435397, 11178988, 11309290, 11478798, 12821155
Leads to: step 3

Reaction 5: ABCA12 transports lipids from cytosol to extracellular region
Equation: ATP [cytosol] + lipid [cytosol] + H2O [cytosol] -> Pi [cytosol] + lipid [extracellular region] + ADP [cytosol]
Catalysed by: Homologues of ABCA12 [plasma membrane], lipid carrier activity
Where:
  Homologues of ABCA12 = any of ABCA12 (PF3D7_0319700), ABCA12 (PF3D7_1445800)
PMID: 16007253

Reaction 6: ABCA3 transports PC, PG from ER membrane to lamellar body
Equation: PC, PG [endoplasmic reticulum membrane] + ATP [cytosol] + H2O [cytosol] -> PC, PG [lamellar body] + Pi [cytosol] + ADP [cytosol]
Catalysed by: Homologues of ABCA3 [lamellar body membrane], lipid carrier activity
Where:
  PC, PG = any of PC, PG
  PC = 1,2-diacyl-sn-glycero-3-phosphocholine
  PG = 1,2-diacyl-sn-glycero-3-phospho-(1'-sn-glycerol)(1-)
  Homologues of ABCA3 = any of ABCA3 (PF3D7_0319700), ABCA3 (PF3D7_1445800)
PMID: 11718719, 15044640, 8706931

Reaction 7: ABCG1-mediated transport of intracellular cholesterol to the cell surface
Equation: CHOL [transport vesicle membrane] + ATP [cytosol] + H2O [cytosol] -> CHOL [plasma membrane] + Pi [cytosol] + ADP [cytosol]
Catalysed by: ABCG1 dimer [plasma membrane], cholesterol transfer activity
Where:
  ABCG1 dimer = complex of 2 ABCG1 (PF3D7_1426500)
PMID: 15994327

Reaction 8: ABCG5:ABCG8-mediated export of cholesterol and phytosterols
Equation: ATP [cytosol] + sterols [cytosol] + H2O [cytosol] -> sterols [extracellular region] + Pi [cytosol] + ADP [cytosol]
Catalysed by: ABCG5:ABCG8 [plasma membrane], ABC-type sterol transporter activity
Where:
  sterols = any of CHOL, phytosterols
  ABCG5:ABCG8 = complex of ABCG8 (PF3D7_1426500), ABCG5 (PF3D7_1426500)
PMID: 11099417, 14504269, 16867993

Genes (3): PF3D7_0319700, PF3D7_1426500, PF3D7_1445800

These steps make up the pathway: ABC transporters in lipid homeostasis
Reactome R-PFA-1369062; GO: lipid transport (GO:0006869)

Part of: ABC-family protein mediated transport

PMID: 11229879, 22366764, 11048892, 21352852, 21039332